Adenosylcobalamin biosynthesis in Amycolatopsis alba DSM 44262

Class: Cofactor biosynthesis. Proteins placed by automatic annotation (unreviewed entries).

Sub-pathway: cob(II)yrinate a,c-diamide from precorrin-2 (aerobic route)
Step 9 of 10: hydrogenobyrinic acid a,c-diamide synthase (glutamine-hydrolyzing) (EC 6.3.5.9). Genes: cobB (CFP75_24155, A0A229RLU4)
  hydrogenobyrinate + 2 L-glutamine + 2 ATP + 2 H2O = hydrogenobyrinate a,c-diamide + 2 L-glutamate + 2 ADP + 2 phosphate + 2 H(+) [RHEA:12544]

Sub-pathway: adenosylcobalamin from cob(II)yrinate a,c-diamide
Step 2 of 7: corrinoid adenosyltransferase (EC 2.5.1.17). Genes: CFP75_39390 (A0A229R937)
  2 cob(II)alamin + reduced [electron-transfer flavoprotein] + 2 ATP = 2 adenosylcob(III)alamin + 2 triphosphate + oxidized [electron-transfer flavoprotein] + 3 H(+) [RHEA:28671]
  2 cob(II)yrinate a,c diamide + reduced [electron-transfer flavoprotein] + 2 ATP = 2 adenosylcob(III)yrinate a,c-diamide + 2 triphosphate + oxidized [electron-transfer flavoprotein] + 3 H(+) [RHEA:11528]
Step 5 of 7: adenosylcobinamide-phosphate guanylyltransferase (EC 2.7.7.62); adenosylcobinamide kinase (EC 2.7.1.156). Genes: CFP75_21260 (A0A229RPK7)
  adenosylcob(III)inamide phosphate + GTP + H(+) = adenosylcob(III)inamide-GDP + diphosphate [RHEA:22712]
  adenosylcob(III)inamide + ATP = adenosylcob(III)inamide phosphate + ADP + H(+) [RHEA:15769]
  adenosylcob(III)inamide + GTP = adenosylcob(III)inamide phosphate + GDP + H(+) [RHEA:15765]

Not placed at a step:
Other members. Genes: CFP75_24100 (A0A229RL96), CFP75_24140 (A0A229RLB5), CFP75_24125 (A0A229RLC3), cobH (CFP75_24095, A0A229RLC5), cobM (CFP75_24135, A0A229RLM1), cobD (CFP75_21265, A0A229RPN9), cobQ (CFP75_21270, A0A229RQD2), cobD (CFP75_20300, A0A229RRC7)
